A KEGG organism pathway
Organism: Bacteroides hominis Tbg-22
The steps and any description are KEGG's general ones. This genome's genes are matched to them by orthology.
Only part of this genome's gene assignments is listed here.

## Genes
- atpE (OXB14_012765): F-type H+-transporting ATPase subunit c [K02110]
- atpA (OXB14_012780): F-type H+/Na+-transporting ATPase subunit alpha [K02111; EC 7.1.2.2, 7.2.2.1]
- atpD (OXB14_012745): F-type H+/Na+-transporting ATPase subunit beta [K02112; EC 7.1.2.2, 7.2.2.1]
- atpC (OXB14_012750): F-type H+-transporting ATPase subunit epsilon [K02114]

This pathway is Photosynthesis - Bacteroides hominis Tbg-22.
KEGG pathway bhom00195
Class: Metabolism > Energy metabolism

Photosynthesis in green plants and specialized bacteria is the process of utilizing light energy to synthesize organic compounds from carbon dioxide and water. It consists of the light dependent part (light reaction) and the light independent part (dark reaction, carbon fixation). The light reaction takes place in thylakoid, a membrane-bound compartment inside chloroplasts and cyanobacteria. The light energy is used by photosystems I and II to generate proton motive force and reducing power (NADPH or NADH). The proton motive force is used by ATP synthase to generate ATP, essentially in the same way as the mitochondrial respiratory chain. The supplies of ATP and NAD(P)H are then used to fix carbon dioxide.

## Modules complete in this genome
- F-type ATPase, prokaryotes and chloroplasts (M00157)
